# Nutrient uptake > transition metal homeostasis > uptake systems > reduction-based strategy > regulatory ubiquitin ligase targeted to IRT1 (IDF1)

Organism: Lotus japonicus
Source: MapMan bin assignment (MapMan store resource 543)

Genes assigned to this bin (1):
- lotjagi4g1v0295100_lc

Identifier: 25.4.1.1.3
Parent bin: Nutrient uptake > transition metal homeostasis > uptake systems > reduction-based strategy
